A KEGG organism pathway
Organism: Pseudomonas psychrophila (Prokaryotes > Bacteria > other Gammaproteobacteria > Pseudomonas)
Genes are placed on KEGG's reference pathway by orthology. The organism may not use every step.

Reactions
* UDP-glucose => UDP-glucuronate. UDP-glucose + H2O + 2 NAD+ <=> UDP-glucuronate + 2 NADH + 2 H+ (R00286, EC 1.1.1.22). Catalysed by UDPglucose 6-dehydrogenase: G5J76_14640.
* L-Gulonate <=> L-Gulono-1,4-lactone. L-Gulono-1,4-lactone + H2O <=> L-Gulonate (R02933, EC 3.1.1.17). Catalysed by gluconolactonase: G5J76_15390.
* D-Glucarate <=> 5-Dehydro-4-deoxy-D-glucarate. D-Glucarate <=> 5-Dehydro-4-deoxy-D-glucarate + H2O (R02752, EC 4.2.1.40). Catalysed by glucarate dehydratase: G5J76_15330, gudD (G5J76_17775).
* 5-Dehydro-4-deoxy-D-glucarate <=> 2,5-Dioxopentanoate. 5-Dehydro-4-deoxy-D-glucarate <=> 2,5-Dioxopentanoate + H2O + CO2 (R02279, EC 4.2.1.41). Catalysed by 5-dehydro-4-deoxyglucarate dehydratase: kdgD (G5J76_23820).
* 2,5-Dioxopentanoate <=> 2-Oxoglutarate. 2,5-Dioxopentanoate + NADP+ + H2O <=> 2-Oxoglutarate + NADPH + H+ (R00264, EC 1.2.1.26). Catalysed by 2,5-dioxopentanoate dehydrogenase: G5J76_10810, G5J76_12310, G5J76_15225, G5J76_15395, G5J76_17780.
* D-Glucarate <=> 2-Dehydro-3-deoxy-D-glucarate. D-Glucarate <=> 2-Dehydro-3-deoxy-D-glucarate + H2O (R08056, EC 4.2.1.40). Catalysed by glucarate dehydratase: G5J76_15330, gudD.
* D-Galacturonate => D-Galactaro-1,5-lactone. D-Galacturonate + NAD+ <=> D-Galactaro-1,5-lactone + NADH + H+ (R10841, EC 1.1.1.203). Catalysed by uronate dehydrogenase: G5J76_11210, G5J76_17990.
* L-Arabinonate <=> 2-Dehydro-3-deoxy-L-arabinonate. L-Arabinonate <=> 2-Dehydro-3-deoxy-L-arabinonate + H2O (R02522, EC 4.2.1.25). Catalysed by L-arabonate dehydrase: G5J76_15240.
* D-Galactarate <=> 5-Dehydro-4-deoxy-D-glucarate. D-Galactarate <=> 5-Dehydro-4-deoxy-D-glucarate + H2O (R05608, EC 4.2.1.42). Catalysed by galactarate dehydratase: garD (G5J76_23810); L-talarate/galactarate dehydratase: G5J76_15315.

Compounds on the reference map, across all species
Pyruvate; 2-Oxoglutarate; UDP-glucose; Ascorbate; GDP-mannose; myo-Inositol; UDP-glucuronate; D-Glucuronate; D-Arabinose; D-Xylulose 5-phosphate; L-Arabinose; D-Galacturonate; 2,5-Dioxopentanoate; L-Arabinonate; D-Tagaturonate; UDP-D-galacturonate; 3-Dehydro-L-gulonate; D-Arabinono-1,4-lactone; 5-Dehydro-4-deoxy-D-glucarate; 2-Dehydro-3-deoxy-L-arabinonate; L-Gulonate; D-Glucarate; D-Arabinonate; D-Galactarate; L-Gulono-1,4-lactone; Monodehydroascorbate; L-Ribulose 5-phosphate; L-Arabinono-1,4-lactone; L-Galactono-1,4-lactone; 2-Hydroxy-3-oxopropanoate; Threonate; L-Galactose; GDP-L-galactose; D-Glucuronolactone; beta-D-Glucuronoside; 3-Dehydro-L-threonate; L-xylo-Hexulonolactone; L-Xylulose 5-phosphate; 2-Dehydro-3-deoxy-D-xylonate; 2-Dehydro-3-deoxy-D-glucarate; 1-Phospho-alpha-D-galacturonate; (4R,5S)-4,5,6-Trihydroxy-2,3-dioxohexanoate; D-Glucuronate 1-phosphate; L-Xylonate; L-Lyxonate; Dehydroascorbate; Dehydro-D-arabinono-1,4-lactone; 3-Dehydro-L-gulonate 6-phosphate; L-Gulose; L-Gulose 1-phosphate; GDP-L-gulose; beta-L-Galactose 1-phosphate; L-Galactonate; L-Ascorbate 6-phosphate; D-Galactaro-1,5-lactone; D-Galactaro-1,4-lactone; L-Galactono-1,5-lactone

The pathway described above: Ascorbate and aldarate metabolism - Pseudomonas psychrophila
KEGG pathway ppsh00053
Class: Metabolism > Carbohydrate metabolism

Related pathways
* Citrate cycle (TCA cycle); Pentose and glucuronate interconversions; Fructose and mannose metabolism; Amino sugar and nucleotide sugar metabolism; Glyoxylate and dicarboxylate metabolism
